Vesicle trafficking > post-Golgi trafficking > clathrin coated vesicle (CCV) machinery > AP-3 cargo adaptor complex > large subunit delta (AP3D)
Actinidia chinensis, MapMan bin assignment (PLAZA 5.0)

Identifier: 22.3.1.4.1
Parent bin: Vesicle trafficking > post-Golgi trafficking > clathrin coated vesicle (CCV) machinery > AP-3 cargo adaptor complex

Genes assigned to this bin (1):
- Actinidia02661
